Organism: Thellungiella parvula
Source: PlantRegMap
Method: promoter motif matches that lie in conserved elements or pass the FunTFBS conservation filter

Targets with a functional binding site (FunTFBS) (292):
Tp1g00590, Tp1g00790, Tp1g02090, Tp1g02130, Tp1g02540, Tp1g03230, Tp1g03240, Tp1g03330, Tp1g03400, Tp1g04370, Tp1g05010, Tp1g05020, Tp1g05410, Tp1g06550, Tp1g07030, Tp1g07040, Tp1g07370, Tp1g08210, Tp1g08400, Tp1g08500, Tp1g10100, Tp1g11380, Tp1g12120, Tp1g12640, Tp1g12700,
Tp1g12890, Tp1g14100, Tp1g14370, Tp1g15350, Tp1g15360, Tp1g16220, Tp1g16960, Tp1g17050, Tp1g17120, Tp1g17500, Tp1g19440, Tp1g20330, Tp1g20390, Tp1g23120, Tp1g25280, Tp1g26000, Tp1g26160, Tp1g26180, Tp1g26370, Tp1g26580, Tp1g26590, Tp1g27970, Tp1g28570, Tp1g32670, Tp1g33540,
Tp1g35100, Tp1g36860, Tp1g37280, Tp1g37580, Tp1g38050, Tp1g38760, Tp1g38770, Tp1g40800, Tp1g40810, Tp1g41090, Tp1g41150, Tp2g03060, Tp2g03940, Tp2g06100, Tp2g06540, Tp2g07360, Tp2g08140, Tp2g10180, Tp2g12940, Tp2g15220, Tp2g17920, Tp2g19470, Tp2g21170, Tp2g23050, Tp2g24590,
Tp2g24610, Tp2g26860, Tp2g27230, Tp2g27240, Tp2g27850, Tp2g27870, Tp2g28020, Tp2g29870, Tp2g30140, Tp3g00090, Tp3g01380, Tp3g02040, Tp3g05660, Tp3g07150, Tp3g07280, Tp3g07380, Tp3g08990, Tp3g09380, Tp3g09590, Tp3g09800, Tp3g11360, Tp3g11870, Tp3g13190, Tp3g13290, Tp3g13750,
Tp3g14500, Tp3g15070, Tp3g15150, Tp3g15260, Tp3g17180, Tp3g19830, Tp3g20140, Tp3g20150, Tp3g21760, Tp3g22750, Tp3g23190, Tp3g24060, Tp3g29270, Tp3g29570, Tp3g30920, Tp3g31290, Tp3g32340, Tp3g33480, Tp3g33490, Tp3g33910, Tp4g00550, Tp4g01040, Tp4g02610, Tp4g03460, Tp4g11640,
Tp4g14790, Tp4g15480, Tp4g16530, Tp4g17940, Tp4g18880, Tp4g18910, Tp4g20940, Tp4g22000, Tp4g22080, Tp4g22520, Tp4g23490, Tp4g24400, Tp4g24660, Tp4g24910, Tp4g26840, Tp4g27470, Tp4g27890, Tp4g28820, Tp4g29710, Tp5g00150, Tp5g00350, Tp5g00490, Tp5g00540, Tp5g01120, Tp5g01850,
Tp5g01930, Tp5g02370, Tp5g03430, Tp5g04580, Tp5g06330, Tp5g06450, Tp5g06810, Tp5g07460, Tp5g07740, Tp5g08220, Tp5g08870, Tp5g09280, Tp5g09320, Tp5g09460, Tp5g10770, Tp5g13690, Tp5g14410, Tp5g16000, Tp5g21180, Tp5g22020, Tp5g24770, Tp5g24920, Tp5g24940, Tp5g25750, Tp5g27160,
Tp5g28010, Tp5g28020, Tp5g28390, Tp5g28460, Tp5g28660, Tp5g29120, Tp5g29190, Tp5g29990, Tp5g30200, Tp5g30590, Tp5g32170, Tp5g32600, Tp5g33910, Tp5g33920, Tp5g34090, Tp5g35160, Tp5g35350, Tp6g00450, Tp6g01650, Tp6g01680, Tp6g02670, Tp6g03930, Tp6g04110, Tp6g05390, Tp6g05580,
Tp6g07410, Tp6g08460, Tp6g09920, Tp6g11960, Tp6g13170, Tp6g14830, Tp6g15210, Tp6g15570, Tp6g15630, Tp6g17500, Tp6g17800, Tp6g18740, Tp6g19070, Tp6g19840, Tp6g20170, Tp6g20180, Tp6g21410, Tp6g21420, Tp6g22590, Tp6g22600, Tp6g23200, Tp6g23260, Tp6g23270, Tp6g23620, Tp6g23630,
Tp6g24440, Tp6g24450, Tp6g25520, Tp6g27680, Tp6g28650, Tp6g29240, Tp6g30370, Tp6g30390, Tp6g30880, Tp6g31910, Tp6g32080, Tp6g32620, Tp6g32710, Tp6g33480, Tp6g34220, Tp6g34270, Tp6g34280, Tp6g35540, Tp6g35550, Tp6g35620, Tp6g35700, Tp6g36090, Tp6g36480, Tp6g38000, Tp6g38290,
Tp6g38540, Tp6g40180, Tp6g40800, Tp7g00820, Tp7g01190, Tp7g01430, Tp7g03540, Tp7g05190, Tp7g07100, Tp7g10090, Tp7g11740, Tp7g12490, Tp7g12720, Tp7g12820, Tp7g13340, Tp7g14660, Tp7g14670, Tp7g16170, Tp7g16560, Tp7g16620, Tp7g16630, Tp7g17750, Tp7g19070, Tp7g19650, Tp7g20800,
Tp7g20840, Tp7g23070, Tp7g23140, Tp7g23500, Tp7g23600, Tp7g24360, Tp7g25390, Tp7g26630, Tp7g26760, Tp7g27640, Tp7g28650, Tp7g32280, Tp7g33020, Tp7g35410, Tp7g35860, Tp7g36870, Tp7g37520

Targets with a motif in a conserved element (330):
Tp4g00880, Tp4g10110, Tp6g27450, Tp3g05810, Tp5g12700, Tp2g13590, Tp1g36450, Tp3g06930, Tp1g29750, Tp1g35830, Tp7g28990, Tp1g33520, Tp5g24120, Tp1g34920, Tp3g12870, Tp1g39950, Tp6g03810, Tp3g15210, Tp7g36090, Tp4g22880, Tp4g03610, Tp2g30260, Tp6g03570, Tp6g33780, Tp2g26780,
Tp5g27980, Tp2g16670, Tp1g05950, Tp1g10810, Tp1g22580, Tp3g01300, Tp5g11400, Tp2g02010, Tp6g16710, Tp4g20720, Tp7g34800, Tp7g28220, Tp7g33740, Tp7g16600, Tp1g24180, Tp6g23480, Tp6g00960, Tp6g32510, Tp2g22860, Tp4g29050, Tp6g04320, Tp3g10520, Tp5g00090, Tp5g12580, Tp5g04090,
Tp1g04610, Tp1g27750, Tp4g16720, Tp3g11800, Tp1g22640, Tp2g00790, Tp7g05690, Tp5g26960, Tp7g17840, Tp3g08500, Tp3g21410, Tp5g06830, Tp2g03160, Tp3g02340, Tp7g21930, Tp7g34560, Tp3g12400, Tp6g16670, Tp5g02340, Tp4g28320, Tp7g21560, Tp2g30760, Tp3g17450, Tp5g14500, Tp4g19560,
Tp6g14650, Tp6g06760, Tp3g16420, Tp2g10330, Tp3g03150, Tp4g19190, Tp4g28690, Tp5g15650, Tp4g12750, Tp1g16400, Tp4g03440, Tp7g29540, Tp1g41050, Tp5g29970, Tp6g15120, Tp1g01880, Tp7g20220, Tp6g13310, Tp1g17240, Tp7g33520, Tp6g03920, Tp4g29690, Tp5g23200, Tp1g02450, Tp5g04830,
Tp4g16730, Tp1g02270, Tp6g25990, Tp7g26500, Tp2g25670, Tp6g02980, Tp4g28850, Tp1g16450, Tp5g33160, Tp1g20780, Tp5g29470, Tp5g23350, Tp7g32510, Tp4g21100, Tp7g18310, Tp1g27720, Tp1g00220, Tp6g22370, Tp6g41020, Tp3g02000, Tp3g24610, Tp6g14550, Tp2g06520, Tp2g28220, Tp4g12660,
Tp2g24070, Tp7g13820, Tp6g06220, Tp6g02020, Tp1g25330, Tp6g02410, Tp2g24060, Tp7g29200, Tp3g13840, Tp3g13970, Tp5g02410, Tp3g02220, Tp2g12000, Tp1g40550, Tp6g27300, Tp3g15990, Tp4g17870, Tp5g34590, Tp5g33760, Tp7g33730, Tp6g23350, Tp2g25620, Tp3g00560, Tp6g01160, Tp5g13620,
Tp1g26220, Tp6g17070, Tp3g08030, Tp1g05580, Tp5g24980, Tp1g06240, Tp5g27580, Tp6g27780, Tp5g08550, Tp2g00280, Tp7g13690, Tp6g39680, Tp7g24470, Tp2g29550, Tp4g19960, Tp5g08960, Tp4g00870, Tp7g21130, Tp2g22020, Tp7g35700, Tp2g22000, Tp7g35050, Tp2g22430, Tp4g01050, Tp5g16340,
Tp7g35320, Tp7g34880, Tp3g21420, Tp3g07900, Tp1g20220, Tp3g00480, Tp1g11550, Tp3g22270, Tp5g11590, Tp4g22470, Tp7g16830, Tp5g10290, Tp5g13060, Tp6g29660, Tp2g29290, Tp7g24420, Tp6g30630, Tp7g26860, Tp6g14460, Tp3g17550, Tp5g08530, Tp6g16280, Tp1g23060, Tp6g14450, Tp2g12860,
Tp3g15220, Tp3g18940, Tp1g28190, Tp1g16350, Tp4g25090, Tp2g00010, Tp7g19360, Tp1g26530, Tp1g02070, Tp5g25000, Tp5g35530, Tp3g06320, Tp5g35210, Tp5g00220, Tp7g12580, Tp6g26560, Tp5g29940, Tp1g41120, Tp6g26550, Tp6g35120, Tp2g21690, Tp1g19310, Tp6g25760, Tp7g19390, Tp6g13300,
Tp1g27800, Tp5g10440, Tp3g28970, Tp3g11680, Tp6g40890, Tp1g04380, Tp4g02390, Tp6g05550, Tp1g40640, Tp3g20440, Tp6g08550, Tp4g22260, Tp6g12340, Tp3g29400, Tp5g26520, Tp6g39560, Tp4g24870, Tp4g27790, Tp2g22600, Tp7g17830, Tp7g25770, Tp6g26700, Tp3g20660, Tp7g36230, Tp5g10450,
Tp3g23600, Tp7g28960, Tp3g00580, Tp6g38690, Tp5g23750, Tp1g40200, Tp6g17080, Tp1g20280, Tp3g15540, Tp5g14720, Tp3g11760, Tp5g10980, Tp1g04080, Tp2g18250, Tp4g02380, Tp6g20350, Tp3g08000, Tp5g27030, Tp1g33330, Tp6g01700, Tp7g22240, Tp2g11240, Tp5g14540, Tp2g12120, Tp5g32240,
Tp7g32250, Tp6g40620, Tp1g39070, Tp3g08700, Tp6g19470, Tp2g25610, Tp7g05520, Tp7g05120, Tp7g00840, Tp3g17100, Tp1g10700, Tp2g11980, Tp5g28080, Tp5g30890, Tp5g15230, Tp5g27350, Tp7g34570, Tp3g22940, Tp5g14280, Tp4g02220, Tp3g06850, Tp3g16150, Tp6g20900, Tp2g19040, Tp6g13810,
Tp4g00650, Tp6g26930, Tp3g04770, Tp3g09900, Tp5g25340, Tp7g36130, Tp6g14560, Tp7g31350, Tp5g23360, Tp2g25130, Tp6g18030, Tp3g02350, Tp5g13450, Tp6g26690, Tp4g20380, Tp5g02600, Tp3g01830, Tp6g16970, Tp4g20020, Tp1g19340, Tp6g29260, Tp5g27990, Tp5g23030, Tp4g27080, Tp2g20710,
Tp3g08610, Tp3g08490, Tp2g29900, Tp6g33210, Tp2g00300

Regulon: Tp4g17740 targets
